Amino sugar and nucleotide sugar metabolism - Neisseria weixii
KEGG pathway nwx00520
Organism: Neisseria weixii (Prokaryotes > Bacteria > Betaproteobacteria > Neisseria)
The steps and any description are KEGG's general ones. This genome's genes are matched to them by orthology.
Class: Metabolism > Glycan biosynthesis and metabolism

[UDP-Glc biosynthesis, Glc => UDP-Glc (module M00549, complete in this genome)]
Step 1: alpha-D-Glucose => alpha-D-Glucose 6-phosphate. ATP + alpha-D-Glucose <=> ADP + alpha-D-Glucose 6-phosphate (R01786, EC 2.7.1.2). Catalysed by glucokinase: CGZ65_09565.
Step 2: alpha-D-Glucose 6-phosphate <=> D-Glucose 1-phosphate. D-Glucose 1-phosphate <=> alpha-D-Glucose 6-phosphate (R00959, EC 5.4.2.2). Catalysed by phosphoglucomutase: CGZ65_03920.
Step 3: D-Glucose 1-phosphate <=> UDP-glucose. UTP + D-Glucose 1-phosphate <=> Diphosphate + UDP-glucose (R00289, EC 2.7.7.9). Catalysed by UTP--glucose-1-phosphate uridylyltransferase: galU (CGZ65_03125).

[Further reactions]
D-Glucosamine 6-phosphate <=> alpha-D-Glucosamine 1-phosphate. alpha-D-Glucosamine 1-phosphate <=> D-Glucosamine 6-phosphate (R02060, EC 5.4.2.10). Catalysed by phosphoglucosamine mutase: CGZ65_09505.
UDP-N-acetyl-3-(1-carboxyvinyl)-D-glucosamine => UDP-N-acetylmuramate. UDP-N-acetylmuramate + NAD+ <=> UDP-N-acetyl-3-(1-carboxyvinyl)-D-glucosamine + NADH + H+ (R03191, EC 1.3.1.98). Catalysed by UDP-N-acetylmuramate dehydrogenase: CGZ65_07395.
UDP-N-acetyl-3-(1-carboxyvinyl)-D-glucosamine => UDP-N-acetylmuramate. UDP-N-acetylmuramate + NADP+ <=> UDP-N-acetyl-3-(1-carboxyvinyl)-D-glucosamine + NADPH + H+ (R03192, EC 1.3.1.98). Catalysed by UDP-N-acetylmuramate dehydrogenase: CGZ65_07395.
N-Acetylmuramic acid 6-phosphate => N-Acetylmuramate. N-Acetylmuramic acid 6-phosphate + H2O <=> N-Acetylmuramate + Orthophosphate (R11785, EC 3.1.3.105). Catalysed by N-acetyl-D-muramate 6-phosphate phosphatase: CGZ65_09425.
UDP-glucose <=> UDP-alpha-D-galactose (R00291, EC 5.1.3.2). Catalysed by UDP-glucose 4-epimerase: galE (CGZ65_01485).
Chitobiose => N-Acetyl-D-glucosamine. Chitobiose + H2O <=> 2 N-Acetyl-D-glucosamine (R00022, EC 3.2.1.52). Catalysed by beta-N-acetylhexosaminidase: CGZ65_02400; hexosaminidase: CGZ65_02545.
alpha-D-Glucose 6-phosphate <=> beta-D-Fructose 6-phosphate (R02740, EC 5.3.1.9). Catalysed by glucose-6-phosphate isomerase: CGZ65_00675.
alpha-D-Glucose 6-phosphate <=> D-Fructose 6-phosphate (R13199, EC 5.3.1.9). Catalysed by glucose-6-phosphate isomerase: CGZ65_00675.
D-Mannose => D-Mannose 6-phosphate. Protein N(pi)-phospho-L-histidine + D-Mannose <=> Protein histidine + D-Mannose 6-phosphate (R02630, EC 2.7.1.191). Catalysed by mannose PTS system EIIA component: CGZ65_01930.
D-Fructose => D-Fructose 6-phosphate. ATP + D-Fructose <=> ADP + D-Fructose 6-phosphate (R00760, EC 2.7.1.4). Catalysed by fructokinase: CGZ65_09825.

[Modules complete in this genome]
UDP-Glc biosynthesis, Glc => UDP-Glc (M00549)
